Organism: Methanoculleus taiwanensis. Proteins placed by automatic annotation (unreviewed entries).

Other members. Genes: ABH15_10520 (A0A498GX11)

Pathway: glycogen biosynthesis (glycan biosynthesis) in Methanoculleus taiwanensis.
